# Carbohydrate metabolism > gluconeogenesis > cytosolic fructose-1,6-bisphosphatase

Organism: Brassica napus
Source: MapMan bin assignment (PLAZA 5.0)

Genes assigned to this bin (5):
C04p16260, C08p07540, A05p12530, C04p16320, A08p06500

Identifier: 3.10.3
Parent bin: Carbohydrate metabolism > gluconeogenesis
